EMBL GEMs Gordonia amarae NBRC 15530: Histidine metabolism
Organism: Gordonia amarae NBRC 15530
11 reactions and 13 genes.
The model file names no subsystems; reactions are grouped by the subsystem or pathway that their identifiers have in BiGG, VMH, KEGG or MetaCyc, so a group may be only a fragment of its pathway.

reaction | equation | compartment | EC | gene rule | PMID
Allantoate amidinohydrolase  reversible | Allantoate + H2O <-> (-)-Ureidoglycolate + Urea | cytosol | 3.5.3.4 | WP_005193078.1 | -
Phosphoribosylpyrophosphate synthetase | ATP + Alpha-D-Ribose 5-phosphate <-> AMP + H+ + 5-Phospho-alpha-D-ribose 1-diphosphate | cytosol | 2.7.6.1 | WP_005186255.1 | -
ATP phosphoribosyltransferase | ATP + 5-Phospho-alpha-D-ribose 1-diphosphate -> Diphosphate + 1-(5-Phosphoribosyl)-ATP | cytosol | 2.4.2.17 | WP_005181789.1 | -
Phosphoribosyl-ATP pyrophosphatase | H2O + 1-(5-Phosphoribosyl)-ATP -> H+ + Diphosphate + 1-(5-Phosphoribosyl)-AMP | cytosol | 3.6.1.31 | WP_005181787.1 | -
Phosphoribosyl-AMP cyclohydrolase | H2O + 1-(5-Phosphoribosyl)-AMP -> 1-(5-Phosphoribosyl)-5-[(5-phosphoribosylamino)methylideneamino]imidazole-4-carboxamide | cytosol | 3.5.4.19 | WP_005189266.1 | -
1-(5-phosphoribosyl)-5-[(5-phosphoribosylamino)methylideneamino)imidazole-4-carboxamide isomerase | 1-(5-Phosphoribosyl)-5-[(5-phosphoribosylamino)methylideneamino]imidazole-4-carboxamide <-> 5-[(5-phospho-1-deoxyribulos-1-ylamino)methylideneamino]-1-(5-phosphoribosyl)imidazole-4-carboxamide | cytosol | 5.3.1.16 | WP_005189256.1 | -
Imidazole-glycerol-3-phosphate synthase | L-Glutamine + 5-[(5-phospho-1-deoxyribulos-1-ylamino)methylideneamino]-1-(5-phosphoribosyl)imidazole-4-carboxamide -> 5-Amino-1-(5-Phospho-D-ribosyl)imidazole-4-carboxamide + D-erythro-1-(Imidazol-4-yl)glycerol 3-phosphate + L-Glutamate + H+ | cytosol | 4.1.3.- | WP_005189263.1 | -
Imidazoleglycerol-phosphate dehydratase | D-erythro-1-(Imidazol-4-yl)glycerol 3-phosphate -> H2O + 3-(Imidazol-4-yl)-2-oxopropyl phosphate | cytosol | 4.2.1.19 | WP_005189248.1 | -
Histidinol-phosphate transaminase | L-Glutamate + 3-(Imidazol-4-yl)-2-oxopropyl phosphate -> 2-Oxoglutarate + L-Histidinol phosphate | cytosol | 2.6.1.9 | WP_005187117.1 or WP_005189246.1 or WP_040514486.1 | -
Histidinol-phosphatase | H2O + L-Histidinol phosphate -> L-Histidinol + Phosphate | cytosol | 3.1.3.15 | WP_005190610.1 | -
Histidinol dehydrogenase | H2O + L-Histidinol + 2 Nicotinamide adenine dinucleotide -> 3 H+ + L-Histidine + 2 Nicotinamide adenine dinucleotide - reduced | cytosol | 1.1.1.23 | WP_005189244.1 | -

Genes: WP_005193078.1, WP_005181789.1, WP_005189244.1, WP_005190610.1, WP_005187117.1, WP_005189246.1, WP_040514486.1, WP_005189263.1, WP_005189248.1, WP_005189266.1, WP_005181787.1, WP_005189256.1, WP_005186255.1